Selenocysteinyl-tRNA(Sec) biosynthesis in Actinokineospora auranticolor

Class: Aminoacyl-tRNA biosynthesis. Proteins placed by automatic annotation (unreviewed entries).

Sub-pathway: L-seryl-tRNA(Sec) from L-serine and tRNA(Sec)
Step 1 of 1: serine--tRNA ligase (EC 6.1.1.11). Genes: serS (CLV40_112227, A0A2S6GL59)
  tRNA(Ser) + L-serine + ATP = L-seryl-tRNA(Ser) + AMP + diphosphate + H(+) [RHEA:12292]
  tRNA(Sec) + L-serine + ATP = L-seryl-tRNA(Sec) + AMP + diphosphate + H(+) [RHEA:42580]

Sub-pathway: selenocysteinyl-tRNA(Sec) from L-seryl-tRNA(Sec) (bacterial route)
Step 1 of 1: L-seryl-tRNA(Sec) selenium transferase (EC 2.9.1.1). Genes: selA (CLV40_108188, A0A2S6GPU1)
  L-seryl-tRNA(Sec) + selenophosphate + H(+) = L-selenocysteinyl-tRNA(Sec) + phosphate [RHEA:22728]
